Organism: Liquorilactobacillus nagelii. Proteins placed by automatic annotation (unreviewed entries).

Sub-pathway: glycine from L-serine
Step 1 of 1: glycine hydroxymethyltransferase (EC 2.1.2.1). Genes: glyA (BSQ50_03465, A0A3S6QZT6)
  (6R)-5,10-methylene-5,6,7,8-tetrahydrofolate + glycine + H2O = (6S)-5,6,7,8-tetrahydrofolate + L-serine [RHEA:15481]

Pathway: glycine biosynthesis (amino-acid biosynthesis) in Liquorilactobacillus nagelii.
